Reactions with no subsystem in Flavobacterium frigidarium (part 2 of 3)
Subsystem of Flavobacterium_frigidarium_A3_bc50__testmultiplegenomes.RAST.fbamodel (TheMEMOLab/SalmonMicrobialGenomeAtlas_SMGA), a genome-scale metabolic model of Flavobacterium frigidarium. It holds 266 reactions and 203 genes.

96. Lysophospholipase L1 (2-acylglycerophosphoglycerol, n-C14:1) (periplasm) (rxn08812_c0), EC 3.1.1.5
   H2O + 1-Acyl-sn-glycero-3-phosphoglycerol tetradec-7-enoyl ⇌ H+ + Glycerophosphoglycerol + tetradecenoate  (cytosol_0)
   Genes: Flavobacterium_frigidarium_A3_bc50__testmultiplegenomes.RAST.CDS.2232

97. Lysophospholipase L2 (2-acylglycerophosphoglycerol, n-C14:0) (rxn08846_c0), EC 3.1.1.5
   H2O + 2-Acyl-sn-glycero-3-phosphoglycerol tetradecanoyl ⇌ H+ + Glycerophosphoglycerol + Myristic acid  (cytosol_0)
   Genes: Flavobacterium_frigidarium_A3_bc50__testmultiplegenomes.RAST.CDS.2232

98. Lysophospholipase L2 (2-acylglycerophosphoglycerol, n-C18:1) (rxn08851_c0), EC 3.1.1.5
   H2O + 2-Acyl-sn-glycero-3-phosphoglycerol octadec-11-enoyl ⇌ H+ + Glycerophosphoglycerol + octadecenoate  (cytosol_0)
   Genes: Flavobacterium_frigidarium_A3_bc50__testmultiplegenomes.RAST.CDS.2232

99. Lysophospholipase L1 (2-acylglycerophosphoglycerol, n-C14:0) (periplasm) (rxn08811_c0), EC 3.1.1.5
   H2O + 1-Acyl-sn-glycero-3-phosphoglycerol tetradecanoyl ⇌ H+ + Glycerophosphoglycerol + Myristic acid  (cytosol_0)
   Genes: Flavobacterium_frigidarium_A3_bc50__testmultiplegenomes.RAST.CDS.2232

100. Lysophospholipase L1 (2-acylglycerophosphoglycerol, n-C18:1) (periplasm) (rxn08816_c0), EC 3.1.1.5
   H2O + 1-Acyl-sn-glycero-3-phosphoglycerol octadec-11-enoyl ⇌ H+ + Glycerophosphoglycerol + octadecenoate  (cytosol_0)
   Genes: Flavobacterium_frigidarium_A3_bc50__testmultiplegenomes.RAST.CDS.2232

101. Lysophospholipase L2 (2-acylglycerophosphoglycerol, n-C16:1) (rxn08849_c0), EC 3.1.1.5
   H2O + 2-Acyl-sn-glycero-3-phosphoglycerol hexadec-9-enoyl ⇌ H+ + Glycerophosphoglycerol + hexadecenoate  (cytosol_0)
   Genes: Flavobacterium_frigidarium_A3_bc50__testmultiplegenomes.RAST.CDS.2232

102. fatty-acid--CoA ligase (hexadecenoate), peroxisomal (rxn09450_c0)
   ATP + CoA + hexadecenoate → PPi + AMP + Hexadecenoyl-CoA  (cytosol_0)
   Genes: Flavobacterium_frigidarium_A3_bc50__testmultiplegenomes.RAST.CDS.1155

103. fatty-acid--CoA ligase (octadecenoate) (rxn09448_c0)
   ATP + CoA + octadecenoate → PPi + AMP + Octadecenoyl-CoA  (cytosol_0)
   Genes: Flavobacterium_frigidarium_A3_bc50__testmultiplegenomes.RAST.CDS.1155

104. CDP-diacylglycerol synthetase (n-C12:0) (rxn08306_c0), EC 2.7.7.41
   CTP + 1,2-didodecanoyl-sn-glycerol 3-phosphate → PPi + H+ + CDP-1,2-didodecanoylglycerol  (cytosol_0)
   Genes: Flavobacterium_frigidarium_A3_bc50__testmultiplegenomes.RAST.CDS.2414

105. CDP-diacylglycerol synthetase (n-C16:1) (rxn08310_c0), EC 2.7.7.41
   CTP + 1,2-dihexadec-9-enoyl-sn-glycerol 3-phosphate → PPi + H+ + CDP-1,2-dihexadec-9-enoylglycerol  (cytosol_0)
   Genes: Flavobacterium_frigidarium_A3_bc50__testmultiplegenomes.RAST.CDS.2414

106. CDP-diacylglycerol synthetase (n-C18:0) (rxn08311_c0), EC 2.7.7.41
   CTP + 1,2-dioctadecanoyl-sn-glycerol 3-phosphate → PPi + H+ + CDP-1,2-dioctadecanoylglycerol  (cytosol_0)
   Genes: Flavobacterium_frigidarium_A3_bc50__testmultiplegenomes.RAST.CDS.2414

107. DNA replication (rxn13783_c0)
   → DNA replication  (cytosol_0)
   Genes: Flavobacterium_frigidarium_A3_bc50__testmultiplegenomes.RAST.CDS.1929 or ((Flavobacterium_frigidarium_A3_bc50__testmultiplegenomes.RAST.CDS.1949 or Flavobacterium_frigidarium_A3_bc50__testmultiplegenomes.RAST.CDS.1951) and (Flavobacterium_frigidarium_A3_bc50__testmultiplegenomes.RAST.CDS.1414 or Flavobacterium_frigidarium_A3_bc50__testmultiplegenomes.RAST.CDS.1696 or Flavobacterium_frigidarium_A3_bc50__testmultiplegenomes.RAST.CDS.275 or Flavobacterium_frigidarium_A3_bc50__testmultiplegenomes.RAST.CDS.3119) and Flavobacterium_frigidarium_A3_bc50__testmultiplegenomes.RAST.CDS.2690 and Flavobacterium_frigidarium_A3_bc50__testmultiplegenomes.RAST.CDS.424 and Flavobacterium_frigidarium_A3_bc50__testmultiplegenomes.RAST.CDS.207 and Flavobacterium_frigidarium_A3_bc50__testmultiplegenomes.RAST.CDS.1865 and Flavobacterium_frigidarium_A3_bc50__testmultiplegenomes.RAST.CDS.2333 and Flavobacterium_frigidarium_A3_bc50__testmultiplegenomes.RAST.CDS.2864 and Flavobacterium_frigidarium_A3_bc50__testmultiplegenomes.RAST.CDS.3255 and Flavobacterium_frigidarium_A3_bc50__testmultiplegenomes.RAST.CDS.412 and Flavobacterium_frigidarium_A3_bc50__testmultiplegenomes.RAST.CDS.1331 and Flavobacterium_frigidarium_A3_bc50__testmultiplegenomes.RAST.CDS.2752) or (Flavobacterium_frigidarium_A3_bc50__testmultiplegenomes.RAST.CDS.2187 or Flavobacterium_frigidarium_A3_bc50__testmultiplegenomes.RAST.CDS.2907)

108. aminopeptidase (rxn12637_c0), EC 3.4.13.18
   H2O + gly-asp-L ⇌ Glycine + L-Aspartate  (cytosol_0)
   Genes: (Flavobacterium_frigidarium_A3_bc50__testmultiplegenomes.RAST.CDS.2938 or Flavobacterium_frigidarium_A3_bc50__testmultiplegenomes.RAST.CDS.2828) or Flavobacterium_frigidarium_A3_bc50__testmultiplegenomes.RAST.CDS.415 or Flavobacterium_frigidarium_A3_bc50__testmultiplegenomes.RAST.CDS.1807

109. Gly-Phe aminopeptidase (rxn12846_c0), EC 3.4.11.2
   H2O + Gly-Phe ⇌ Glycine + L-Phenylalanine  (cytosol_0)
   Genes: (Flavobacterium_frigidarium_A3_bc50__testmultiplegenomes.RAST.CDS.2828 or Flavobacterium_frigidarium_A3_bc50__testmultiplegenomes.RAST.CDS.2938) or Flavobacterium_frigidarium_A3_bc50__testmultiplegenomes.RAST.CDS.415 or Flavobacterium_frigidarium_A3_bc50__testmultiplegenomes.RAST.CDS.1807

110. aminopeptidase (rxn12641_c0), EC 3.4.13.18
   H2O + L-alanylglycine ⇌ Glycine + L-Alanine  (cytosol_0)
   Genes: (Flavobacterium_frigidarium_A3_bc50__testmultiplegenomes.RAST.CDS.2938 or Flavobacterium_frigidarium_A3_bc50__testmultiplegenomes.RAST.CDS.2828) or Flavobacterium_frigidarium_A3_bc50__testmultiplegenomes.RAST.CDS.415 or Flavobacterium_frigidarium_A3_bc50__testmultiplegenomes.RAST.CDS.1807

111. Gly-Try aminopeptidase (rxn12847_c0), EC 3.4.11.2
   H2O + Gly-Tyr ⇌ Glycine + L-Tyrosine  (cytosol_0)
   Genes: (Flavobacterium_frigidarium_A3_bc50__testmultiplegenomes.RAST.CDS.2938 or Flavobacterium_frigidarium_A3_bc50__testmultiplegenomes.RAST.CDS.2828) or Flavobacterium_frigidarium_A3_bc50__testmultiplegenomes.RAST.CDS.415 or Flavobacterium_frigidarium_A3_bc50__testmultiplegenomes.RAST.CDS.1807

112. aminopeptidase (rxn12646_c0), EC 3.4.13.18
   H2O + Gly-Gln ⇌ Glycine + L-Glutamine  (cytosol_0)
   Genes: (Flavobacterium_frigidarium_A3_bc50__testmultiplegenomes.RAST.CDS.2938 or Flavobacterium_frigidarium_A3_bc50__testmultiplegenomes.RAST.CDS.2828) or Flavobacterium_frigidarium_A3_bc50__testmultiplegenomes.RAST.CDS.415 or Flavobacterium_frigidarium_A3_bc50__testmultiplegenomes.RAST.CDS.1807

113. Gly-Cys aminopeptidase (rxn12844_c0), EC 3.4.11.2
   H2O + Gly-Cys ⇌ Glycine + L-Cysteine  (cytosol_0)
   Genes: (Flavobacterium_frigidarium_A3_bc50__testmultiplegenomes.RAST.CDS.2938 or Flavobacterium_frigidarium_A3_bc50__testmultiplegenomes.RAST.CDS.2828) or Flavobacterium_frigidarium_A3_bc50__testmultiplegenomes.RAST.CDS.415 or Flavobacterium_frigidarium_A3_bc50__testmultiplegenomes.RAST.CDS.1807

114. methionyl aminopeptidase (rxn12634_c0)
   H2O + gly-glu-L ⇌ L-Glutamate + Glycine  (cytosol_0)
   Genes: (Flavobacterium_frigidarium_A3_bc50__testmultiplegenomes.RAST.CDS.2938 or Flavobacterium_frigidarium_A3_bc50__testmultiplegenomes.RAST.CDS.2828) or Flavobacterium_frigidarium_A3_bc50__testmultiplegenomes.RAST.CDS.415 or Flavobacterium_frigidarium_A3_bc50__testmultiplegenomes.RAST.CDS.1807

115. 10-Formyltetrahydrofolate:L-glutamate ligase (ADP-forming) (rxn01210_c0), EC 6.3.2.12, 6.3.2.17
   ATP + L-Glutamate + 10-Formyltetrahydrofolate → ADP + Phosphate + H+ + 10-Formyl-THF-L-glutamate  (cytosol_0)
   Genes: Flavobacterium_frigidarium_A3_bc50__testmultiplegenomes.RAST.CDS.672 and Flavobacterium_frigidarium_A3_bc50__testmultiplegenomes.RAST.CDS.672

116. methionyl aminopeptidase (rxn12640_c0)
   H2O + ala-L-glu-L ⇌ L-Glutamate + L-Alanine  (cytosol_0)
   Genes: (Flavobacterium_frigidarium_A3_bc50__testmultiplegenomes.RAST.CDS.2828 or Flavobacterium_frigidarium_A3_bc50__testmultiplegenomes.RAST.CDS.2938) or Flavobacterium_frigidarium_A3_bc50__testmultiplegenomes.RAST.CDS.415 or Flavobacterium_frigidarium_A3_bc50__testmultiplegenomes.RAST.CDS.1807

117. gamma glutamyltranspeptidase family protein (rxn02792_c0), EC 2.3.2.2
   L-Glutamate + H+ + L-3-Cyanoalanine → H2O + CO2 + gamma-Glutamyl-3-aminopropiononitrile  (cytosol_0)
   Genes: Flavobacterium_frigidarium_A3_bc50__testmultiplegenomes.RAST.CDS.1743

118. methionyl aminopeptidase (rxn12644_c0)
   H2O + ala-L-Thr-L ⇌ L-Alanine + L-Threonine  (cytosol_0)
   Genes: (Flavobacterium_frigidarium_A3_bc50__testmultiplegenomes.RAST.CDS.2938 or Flavobacterium_frigidarium_A3_bc50__testmultiplegenomes.RAST.CDS.2828) or Flavobacterium_frigidarium_A3_bc50__testmultiplegenomes.RAST.CDS.415 or Flavobacterium_frigidarium_A3_bc50__testmultiplegenomes.RAST.CDS.1807

119. aminopeptidase (rxn12639_c0), EC 3.4.13.18
   H2O + Ala-Gln ⇌ L-Alanine + L-Glutamine  (cytosol_0)
   Genes: (Flavobacterium_frigidarium_A3_bc50__testmultiplegenomes.RAST.CDS.2938 or Flavobacterium_frigidarium_A3_bc50__testmultiplegenomes.RAST.CDS.2828) or Flavobacterium_frigidarium_A3_bc50__testmultiplegenomes.RAST.CDS.415 or Flavobacterium_frigidarium_A3_bc50__testmultiplegenomes.RAST.CDS.1807

120. aminopeptidase (rxn12633_c0), EC 3.4.13.18
   H2O + ala-L-asp-L ⇌ L-Alanine + L-Aspartate  (cytosol_0)
   Genes: (Flavobacterium_frigidarium_A3_bc50__testmultiplegenomes.RAST.CDS.2828 or Flavobacterium_frigidarium_A3_bc50__testmultiplegenomes.RAST.CDS.2938) or Flavobacterium_frigidarium_A3_bc50__testmultiplegenomes.RAST.CDS.415 or Flavobacterium_frigidarium_A3_bc50__testmultiplegenomes.RAST.CDS.1807

121. aminopeptidase (rxn12642_c0), EC 3.4.13.18
   H2O + Ala-His ⇌ L-Alanine + L-Histidine  (cytosol_0)
   Genes: (Flavobacterium_frigidarium_A3_bc50__testmultiplegenomes.RAST.CDS.2938 or Flavobacterium_frigidarium_A3_bc50__testmultiplegenomes.RAST.CDS.2828) or Flavobacterium_frigidarium_A3_bc50__testmultiplegenomes.RAST.CDS.415 or Flavobacterium_frigidarium_A3_bc50__testmultiplegenomes.RAST.CDS.1807

122. methionyl aminopeptidase (rxn12636_c0)
   H2O + H+ + met-L-ala-L ⇌ L-Alanine + L-Methionine  (cytosol_0)
   Genes: (Flavobacterium_frigidarium_A3_bc50__testmultiplegenomes.RAST.CDS.2938 or Flavobacterium_frigidarium_A3_bc50__testmultiplegenomes.RAST.CDS.2828) or Flavobacterium_frigidarium_A3_bc50__testmultiplegenomes.RAST.CDS.415 or Flavobacterium_frigidarium_A3_bc50__testmultiplegenomes.RAST.CDS.1807

123. aminopeptidase (rxn12635_c0), EC 3.4.13.18
   H2O + Gly-Met ⇌ Glycine + L-Methionine  (cytosol_0)
   Genes: (Flavobacterium_frigidarium_A3_bc50__testmultiplegenomes.RAST.CDS.2938 or Flavobacterium_frigidarium_A3_bc50__testmultiplegenomes.RAST.CDS.2828) or Flavobacterium_frigidarium_A3_bc50__testmultiplegenomes.RAST.CDS.415 or Flavobacterium_frigidarium_A3_bc50__testmultiplegenomes.RAST.CDS.1807

124. Gly-Leu aminopeptidase (rxn12845_c0), EC 3.4.11.2
   H2O + Gly-Leu ⇌ Glycine + L-Leucine  (cytosol_0)
   Genes: (Flavobacterium_frigidarium_A3_bc50__testmultiplegenomes.RAST.CDS.2938 or Flavobacterium_frigidarium_A3_bc50__testmultiplegenomes.RAST.CDS.2828) or Flavobacterium_frigidarium_A3_bc50__testmultiplegenomes.RAST.CDS.415 or Flavobacterium_frigidarium_A3_bc50__testmultiplegenomes.RAST.CDS.1807

125. methionyl aminopeptidase (rxn12645_c0)
   H2O + gly-asn-L ⇌ Glycine + L-Asparagine  (cytosol_0)
   Genes: (Flavobacterium_frigidarium_A3_bc50__testmultiplegenomes.RAST.CDS.2938 or Flavobacterium_frigidarium_A3_bc50__testmultiplegenomes.RAST.CDS.2828) or Flavobacterium_frigidarium_A3_bc50__testmultiplegenomes.RAST.CDS.415 or Flavobacterium_frigidarium_A3_bc50__testmultiplegenomes.RAST.CDS.1807

126. L phenylalanine tetrahydrobiopterin oxygen oxidoreductase4 hydroxylating (rxn04989_c0), EC 1.14.16.1
   O2 + L-Phenylalanine + Tetrahydrobiopterin → L-Tyrosine + 4a-Hydroxytetrahydrobiopterin  (cytosol_0)
   Genes: Flavobacterium_frigidarium_A3_bc50__testmultiplegenomes.RAST.CDS.2835

127. Sulfate adenyltransferase (rxn09240_c0)
   H2O + ATP + GTP + Sulfate → Phosphate + PPi + GDP + H+ + APS  (cytosol_0)
   Genes: Flavobacterium_frigidarium_A3_bc50__testmultiplegenomes.RAST.CDS.616 and Flavobacterium_frigidarium_A3_bc50__testmultiplegenomes.RAST.CDS.618

128. AMP sulfite thioredoxin disulfide oxidoreductaseadenosine 5 phosphosulfate forming (rxn05256_c0), EC 1.8.4.10
   APS + trdrd → AMP + H+ + Sulfite + trdox  (cytosol_0)
   Genes: Flavobacterium_frigidarium_A3_bc50__testmultiplegenomes.RAST.CDS.615

129. sulphite reductase (rxn05902_c0), EC 1.8.7.1
   3 H2O + H2S + 3 Oxidizedferredoxin ⇌ 6 H+ + Sulfite + 3 Reducedferredoxin  (cytosol_0)
   Genes: Flavobacterium_frigidarium_A3_bc50__testmultiplegenomes.RAST.CDS.619

130. hydrogen ferredoxin oxidoreductase (rxn05759_c0), EC 1.12.7.2, 1.12.99.-
   2 H+ + 2 Reducedferredoxin ⇌ 2 Oxidizedferredoxin + H2  (cytosol_0)
   Genes: Flavobacterium_frigidarium_A3_bc50__testmultiplegenomes.RAST.CDS.692 or Flavobacterium_frigidarium_A3_bc50__testmultiplegenomes.RAST.CDS.933 or Flavobacterium_frigidarium_A3_bc50__testmultiplegenomes.RAST.CDS.750

131. peptide-methionine:thioredoxin-disulfide S-oxidoreductase (rxn07438_c0), EC 1.8.4.12
   H2O + trdox + Peptide-L-methionine ⇌ trdrd + Peptide-L-methionine (R)-S-oxide  (cytosol_0)
   Genes: Flavobacterium_frigidarium_A3_bc50__testmultiplegenomes.RAST.CDS.1984 or Flavobacterium_frigidarium_A3_bc50__testmultiplegenomes.RAST.CDS.1209

132. O3 acetyl L serine thiosulfate 2 amino 2 carboxyethyltransferase reducing L cysteine forming (rxn05733_c0), EC 2.5.1.47, 2.5.1.49
   H2S2O3 + O-Acetyl-L-serine + trdrd → Acetate + H+ + Sulfite + L-Cysteine + trdox  (cytosol_0)
   Genes: Flavobacterium_frigidarium_A3_bc50__testmultiplegenomes.RAST.CDS.1124

133. hydrogen peroxide reductase (thioredoxin) (rxn09296_c0), EC 1.11.1.-
   H2O2 + trdrd → 2 H2O + trdox  (cytosol_0)
   Genes: Flavobacterium_frigidarium_A3_bc50__testmultiplegenomes.RAST.CDS.2506

134. O-Succinylbenzoyl-CoA 1,4-dihydroxy-2-naphthoate-lyase (rxn02898_c0), EC 4.1.3.36
   Succinylbenzoyl-CoA → CoA + 1-4-Dihydroxy-2-naphthoate  (cytosol_0)
   Genes: Flavobacterium_frigidarium_A3_bc50__testmultiplegenomes.RAST.CDS.2101

135. 1-tetradecanoyl-sn-glycerol 3-phosphate O-acyltransferase (n-C14:0) (rxn08084_c0), EC 2.3.1.51
   H+ + Myristoyl-ACP + 1-tetradecanoyl-sn-glycerol 3-phosphate → ACP + 1,2-ditetradecanoyl-sn-glycerol 3-phosphate  (cytosol_0)
   Genes: (Flavobacterium_frigidarium_A3_bc50__testmultiplegenomes.RAST.CDS.200 or Flavobacterium_frigidarium_A3_bc50__testmultiplegenomes.RAST.CDS.215) or Flavobacterium_frigidarium_A3_bc50__testmultiplegenomes.RAST.CDS.3146

136. Lactose galactohydrolase (rxn00816_c0), EC 3.2.1.108, 3.2.1.23
   H2O + LACT ⇌ D-Glucose + Galactose  (cytosol_0)
   Genes: Flavobacterium_frigidarium_A3_bc50__testmultiplegenomes.RAST.CDS.1582 or Flavobacterium_frigidarium_A3_bc50__testmultiplegenomes.RAST.CDS.1615

137. Methyltransferase (rxn11944_c0), EC 2.1.1.-
   S-Adenosyl-L-methionine + Tetrahydropteroyltri-L-glutamate → S-Adenosyl-homocysteine + H+ + 5-Methyltetrahydropteroyltri-L-glutamate  (cytosol_0)
   Genes: Flavobacterium_frigidarium_A3_bc50__testmultiplegenomes.RAST.CDS.3138

138. diacylglycerol kinase (n-C14:1) (rxn08296_c0), EC 2.7.1.107
   ATP + 1,2-Diacyl-sn-glycerol ditetradec-7-enoyl → ADP + 1,2-ditetradec-7-enoyl-sn-glycerol 3-phosphate  (cytosol_0)
   Genes: Flavobacterium_frigidarium_A3_bc50__testmultiplegenomes.RAST.CDS.1268

139. anteisoheptadecanoyl-Diacylglycerol kinase (rxn10254_c0), EC 2.7.1.107
   ATP + 1,2-Dianteisoheptadecanoyl-sn-glycerol ⇌ ADP + 1,2-dianteisoheptadecanoyl-sn-glycerol 3-phosphate  (cytosol_0)
   Genes: Flavobacterium_frigidarium_A3_bc50__testmultiplegenomes.RAST.CDS.1268

140. anteisoheptadecanoyl-phosphatidate cytidylyltransferase (rxn10221_c0), EC 2.7.7.41
   CTP + 1,2-dianteisoheptadecanoyl-sn-glycerol 3-phosphate → PPi + H+ + CDP-1,2-dianteisoheptadecanoylglycerol  (cytosol_0)
   Genes: Flavobacterium_frigidarium_A3_bc50__testmultiplegenomes.RAST.CDS.2414

141. 6-methyl-trans-oct-2-enoyl-ACP:NAD+ oxidoreductase (A-specific) (rxn05434_c0), EC 1.3.1.0
   NADH + H+ + 6-methyl-trans-oct-2-enoyl-ACP → NAD + 6-methyl-octanoyl-ACP  (cytosol_0)
   Genes: Flavobacterium_frigidarium_A3_bc50__testmultiplegenomes.RAST.CDS.2311

142. 5-methyl-3-hydroxy-hexanoyl-ACP hydro-lyase (rxn05386_c0), EC 4.2.1.0
   5-methyl-3-hydroxy-hexanoyl-ACP ⇌ H2O + 5-methyl-trans-hex-2-enoyl-ACP  (cytosol_0)
   Genes: Flavobacterium_frigidarium_A3_bc50__testmultiplegenomes.RAST.CDS.1773 or Flavobacterium_frigidarium_A3_bc50__testmultiplegenomes.RAST.CDS.1933

143. 5-methyl-trans-hex-2-enoyl-ACP:NAD+ oxidoreductase (A-specific) (rxn05439_c0), EC 1.3.1.0
   NADH + H+ + 5-methyl-trans-hex-2-enoyl-ACP → NAD + 5-methyl-hexanoyl-ACP  (cytosol_0)
   Genes: Flavobacterium_frigidarium_A3_bc50__testmultiplegenomes.RAST.CDS.2311

144. 7-methyl-3-hydroxy-octanoyl-ACP hydro-lyase (rxn05390_c0), EC 4.2.1.0
   7-methyl-3-hydroxy-octanoyl-ACP ⇌ H2O + 7-methyl-trans-oct-2-enoyl-ACP  (cytosol_0)
   Genes: Flavobacterium_frigidarium_A3_bc50__testmultiplegenomes.RAST.CDS.1933 or Flavobacterium_frigidarium_A3_bc50__testmultiplegenomes.RAST.CDS.1773

145. 7-methyl-trans-oct-2-enoyl-ACP:NAD+ oxidoreductase (A-specific) (rxn05440_c0), EC 1.3.1.0
   NADH + H+ + 7-methyl-trans-oct-2-enoyl-ACP → NAD + 7-methyl-octanoyl-ACP  (cytosol_0)
   Genes: Flavobacterium_frigidarium_A3_bc50__testmultiplegenomes.RAST.CDS.2311

146. 12-methyl-trans-tetra-dec-2-enoyl-ACP:NAD+ oxidoreductase (A-specific) (rxn05437_c0), EC 1.3.1.0
   NADH + H+ + 12-methyl-trans-tetra-dec-2-enoyl-ACP → NAD + 12-methyl-tetra-decanoyl-ACP  (cytosol_0)
   Genes: Flavobacterium_frigidarium_A3_bc50__testmultiplegenomes.RAST.CDS.2311

147. Spermidine acetyltransferase (N8) (rxn09265_c0), EC 2.3.1.57
   Acetyl-CoA + Spermidine → CoA + H+ + N8-Acetylspermidine  (cytosol_0)
   Genes: Flavobacterium_frigidarium_A3_bc50__testmultiplegenomes.RAST.CDS.2764

148. dihydroorotic acid (menaquinone-8) (rxn08336_c0), EC 1.3.3.1
   S-Dihydroorotate + Menaquinone 8 → Orotate + Menaquinol 8  (cytosol_0)
   Genes: Flavobacterium_frigidarium_A3_bc50__testmultiplegenomes.RAST.CDS.2630

149. UTP pyruvate 2 O phosphotransferase (rxn00460_c0), EC 2.7.1.40
   Pyruvate + UTP → UDP + Phosphoenolpyruvate + H+  (cytosol_0)
   Genes: Flavobacterium_frigidarium_A3_bc50__testmultiplegenomes.RAST.CDS.3324

150. arsenate reductase (rxn08171_c0)
   2 GSH + H+ + Arsenate ⇌ H2O + Oxidized glutathione + Arsenite  (cytosol_0)
   Genes: Flavobacterium_frigidarium_A3_bc50__testmultiplegenomes.RAST.CDS.28

151. ATP L selenomethione S adenosyltransferase (rxn03264_c0), EC 2.5.1.6
   H2O + ATP + Selenomethionine → Phosphate + PPi + H+ + Se-Adenosylselenomethionine  (cytosol_0)
   Genes: Flavobacterium_frigidarium_A3_bc50__testmultiplegenomes.RAST.CDS.605

152. (S)-Malate:oxygen oxidoreductase (rxn00264_c0), EC 1.1.3.3
   O2 + L-Malate → H2O2 + Oxaloacetate  (cytosol_0)
   Genes: Flavobacterium_frigidarium_A3_bc50__testmultiplegenomes.RAST.CDS.2442

153. NAD kinase (dTTP) (rxn10060_c0), EC 2.7.1.23
   NAD + TTP → NADP + H+ + dTDP  (cytosol_0)
   Genes: Flavobacterium_frigidarium_A3_bc50__testmultiplegenomes.RAST.CDS.2999

154. methionyl aminopeptidase (rxn12638_c0)
   H2O + gly-pro-L → Glycine + L-Proline  (cytosol_0)
   Genes: (Flavobacterium_frigidarium_A3_bc50__testmultiplegenomes.RAST.CDS.2828 or Flavobacterium_frigidarium_A3_bc50__testmultiplegenomes.RAST.CDS.2938) or Flavobacterium_frigidarium_A3_bc50__testmultiplegenomes.RAST.CDS.415 or Flavobacterium_frigidarium_A3_bc50__testmultiplegenomes.RAST.CDS.1807

155. FACOAL150(anteiso) (rxn05248_c0), EC 6.2.1.3
   ATP + CoA + fa4 → PPi + AMP + fa4coa  (cytosol_0)
   Genes: Flavobacterium_frigidarium_A3_bc50__testmultiplegenomes.RAST.CDS.1155

156. anteisopentadecanoyl-1-acylglycerol-3-phosphate O-acyltransferase (rxn10218_c0), EC 2.3.1.51
   fa4coa + 1-anteisopentadecanoyl-sn-glycerol 3-phosphate → CoA + H+ + 1,2-dianteisopentadecanoyl-sn-glycerol 3-phosphate  (cytosol_0)
   Genes: Flavobacterium_frigidarium_A3_bc50__testmultiplegenomes.RAST.CDS.3146

157. anteisopentadecanoyl-phosphatidate cytidylyltransferase (rxn10224_c0), EC 2.7.7.41
   CTP + 1,2-dianteisopentadecanoyl-sn-glycerol 3-phosphate → PPi + H+ + CDP-1,2-dianteisopentadecanoylglycerol  (cytosol_0)
   Genes: Flavobacterium_frigidarium_A3_bc50__testmultiplegenomes.RAST.CDS.2414

158. anteisopentadecanoyl-Diacylglycerol kinase (rxn10257_c0), EC 2.7.1.107
   ATP + 1,2-Dianteisopentadecanoyl-sn-glycerol ⇌ ADP + 1,2-dianteisopentadecanoyl-sn-glycerol 3-phosphate  (cytosol_0)
   Genes: Flavobacterium_frigidarium_A3_bc50__testmultiplegenomes.RAST.CDS.1268

159. isopentadecanoyl-Diacylglycerol kinase (rxn10256_c0), EC 2.7.1.107
   ATP + 1,2-Diisopentadecanoyl-sn-glycerol ⇌ ADP + 1,2-diisopentadecanoyl-sn-glycerol 3-phosphate  (cytosol_0)
   Genes: Flavobacterium_frigidarium_A3_bc50__testmultiplegenomes.RAST.CDS.1268

160. isopentadecanoyl-phosphatidate cytidylyltransferase (rxn10223_c0), EC 2.7.7.41
   CTP + 1,2-diisopentadecanoyl-sn-glycerol 3-phosphate → PPi + H+ + CDP-1,2-diisopentadecanoylglycerol  (cytosol_0)
   Genes: Flavobacterium_frigidarium_A3_bc50__testmultiplegenomes.RAST.CDS.2414

161. 8-methyl-trans-dec-2-enoyl-ACP:NAD+ oxidoreductase (A-specific) (rxn05435_c0), EC 1.3.1.0
   NADH + H+ + 8-methyl-trans-dec-2-enoyl-ACP → NAD + 8-methyl-decanoyl-ACP  (cytosol_0)
   Genes: Flavobacterium_frigidarium_A3_bc50__testmultiplegenomes.RAST.CDS.2311

162. diacylglycerol kinase (n-C18:1) (rxn08300_c0), EC 2.7.1.107
   ATP + 1,2-Diacyl-sn-glycerol dioctadec-11-enoyl ⇌ ADP + 1,2-dioctadec-11-enoyl-sn-glycerol 3-phosphate  (cytosol_0)
   Genes: Flavobacterium_frigidarium_A3_bc50__testmultiplegenomes.RAST.CDS.1268

163. CDP-diacylglycerol synthetase (n-C18:1) (rxn08312_c0), EC 2.7.7.41
   CTP + 1,2-dioctadec-11-enoyl-sn-glycerol 3-phosphate → PPi + H+ + CDP-1,2-dioctadec-11-enoylglycerol  (cytosol_0)
   Genes: Flavobacterium_frigidarium_A3_bc50__testmultiplegenomes.RAST.CDS.2414

164. diacylglycerol kinase (n-C16:0) (rxn08297_c0), EC 2.7.1.107
   ATP + 1,2-Diacyl-sn-glycerol dihexadecanoyl → ADP + 1,2-dihexadecanoyl-sn-glycerol 3-phosphate  (cytosol_0)
   Genes: Flavobacterium_frigidarium_A3_bc50__testmultiplegenomes.RAST.CDS.1268

165. 14-methyl-trans-pentadec-2-enoyl-ACP:NAD+ oxidoreductase (A-specific) (rxn05450_c0), EC 1.3.1.0
   NADH + H+ + 14-methyl-trans-pentadec-2-enoyl-ACP → NAD + 14-methyl-pentadecanoyl-ACP  (cytosol_0)
   Genes: Flavobacterium_frigidarium_A3_bc50__testmultiplegenomes.RAST.CDS.2311

166. 13-methyl-trans-tetra-dec-2-enoyl-ACP:NAD+ oxidoreductase (A-specific) (rxn05443_c0), EC 1.3.1.0
   NADH + H+ + 13-methyl-trans-tetra-dec-2-enoyl-ACP → NAD + 13-methyl-tetra-decanoyl-ACP  (cytosol_0)
   Genes: Flavobacterium_frigidarium_A3_bc50__testmultiplegenomes.RAST.CDS.2311

167. 10-methyl-trans-undec-2-enoyl-ACP:NAD+ oxidoreductase (A-specific) (rxn05448_c0), EC 1.3.1.0
   NADH + H+ + 10-methyl-trans-undec-2-enoyl-ACP → NAD + 10-methyl-undecanoyl-ACP  (cytosol_0)
   Genes: Flavobacterium_frigidarium_A3_bc50__testmultiplegenomes.RAST.CDS.2311

168. 6-methyl-trans-hept-2-enoyl-ACP:NAD+ oxidoreductase (A-specific) (rxn05446_c0), EC 1.3.1.0
   NADH + H+ + 6-methyl-trans-hept-2-enoyl-ACP → NAD + 6-methyl-heptanoyl-ACP  (cytosol_0)
   Genes: Flavobacterium_frigidarium_A3_bc50__testmultiplegenomes.RAST.CDS.2311

169. 11-methyl-3-hydroxy-dodecanoyl-ACP hydro-lyase (rxn05398_c0), EC 4.2.1.0
   11-methyl-3-hydroxy-dodecanoyl-ACP ⇌ H2O + 11-methyl-trans-dodec-2-enoyl-ACP  (cytosol_0)
   Genes: Flavobacterium_frigidarium_A3_bc50__testmultiplegenomes.RAST.CDS.1933 or Flavobacterium_frigidarium_A3_bc50__testmultiplegenomes.RAST.CDS.1773

170. 11-methyl-trans-dodec-2-enoyl-ACP:NAD+ oxidoreductase (A-specific) (rxn05442_c0), EC 1.3.1.0
   NADH + H+ + 11-methyl-trans-dodec-2-enoyl-ACP → NAD + 11-methyl-dodecanoyl-ACP  (cytosol_0)
   Genes: Flavobacterium_frigidarium_A3_bc50__testmultiplegenomes.RAST.CDS.2311

171. guanylate kinase (GMP:dATP) (rxn09562_c0)
   H+ + dATP + GMP ⇌ GDP + dADP  (cytosol_0)
   Genes: Flavobacterium_frigidarium_A3_bc50__testmultiplegenomes.RAST.CDS.31

172. RNA transcription (rxn13784_c0)
   → RNA transcription  (cytosol_0)
   Genes: (Flavobacterium_frigidarium_A3_bc50__testmultiplegenomes.RAST.CDS.2785 or Flavobacterium_frigidarium_A3_bc50__testmultiplegenomes.RAST.CDS.2784) and Flavobacterium_frigidarium_A3_bc50__testmultiplegenomes.RAST.CDS.3056 and Flavobacterium_frigidarium_A3_bc50__testmultiplegenomes.RAST.CDS.214 and Flavobacterium_frigidarium_A3_bc50__testmultiplegenomes.RAST.CDS.1139 and Flavobacterium_frigidarium_A3_bc50__testmultiplegenomes.RAST.CDS.2882 and Flavobacterium_frigidarium_A3_bc50__testmultiplegenomes.RAST.CDS.3322 and Flavobacterium_frigidarium_A3_bc50__testmultiplegenomes.RAST.CDS.748 and (Flavobacterium_frigidarium_A3_bc50__testmultiplegenomes.RAST.CDS.2785 or Flavobacterium_frigidarium_A3_bc50__testmultiplegenomes.RAST.CDS.2784)

173. 3-hydroxyacyl-[acyl-carrier-protein] dehydratase (n-C12:1) (rxn07976_c0), EC 4.2.1.61
   (R)-3-hydroxy-cis-dodec-5-enoyl-[acyl-carrier protein] ⇌ H2O + trans-3-cis-5-dodecenoyl-[acyl-carrier protein]  (cytosol_0)
   Genes: Flavobacterium_frigidarium_A3_bc50__testmultiplegenomes.RAST.CDS.1773 or Flavobacterium_frigidarium_A3_bc50__testmultiplegenomes.RAST.CDS.1933

174. murein D,D-carboxypeptidase (murein5p4p) (periplasm) (rxn08893_c0), EC 3.4.16.4
   H2O + two linked disacharide pentapeptide and tetrapeptide murein units (uncrosslinked, middle of chain) ⇌ D-Alanine + two linked disacharide tetrapeptide murein units (uncrosslinked, middle of chain)  (cytosol_0)
   Genes: Flavobacterium_frigidarium_A3_bc50__testmultiplegenomes.RAST.CDS.2032 or Flavobacterium_frigidarium_A3_bc50__testmultiplegenomes.RAST.CDS.1852

175. UDP-N-acetylmuramoyl-L-alanyl-D-gamma-glutamyl-meso-2,6-diaminopimelate-D-alanine L,D-carboxypeptidase (rxn09359_c0)
   H2O + UDP-N-acetylmuramoyl-L-alanyl-D-gamma-glutamyl-meso-2,6-diaminopimelate-D-alanine ⇌ D-Alanine + UDP-N-acetylmuramoyl-L-alanyl-D-gamma-glutamyl-meso-2-6-diaminopimelate  (cytosol_0)
   Genes: Flavobacterium_frigidarium_A3_bc50__testmultiplegenomes.RAST.CDS.62

176. murein D,D-carboxypeptidase (murein5px4p) (periplasm) (rxn08890_c0), EC 3.4.16.4
   H2O + two disacharide linked murein units, pentapeptide crosslinked tetrapeptide (A2pm->D-ala) (middle of chain) ⇌ D-Alanine + two disacharide linked murein units, tetrapeptide corsslinked tetrapeptide (A2pm->D-ala) (middle of chain)  (cytosol_0)
   Genes: Flavobacterium_frigidarium_A3_bc50__testmultiplegenomes.RAST.CDS.2032 or Flavobacterium_frigidarium_A3_bc50__testmultiplegenomes.RAST.CDS.1852

177. Ferrocytochrome-c:oxygen oxidoreductase (rxn00058_c0), EC 1.7.2.1, 1.9.3.1
   O2 + 4 H+ + 4 Cytochrome c2+ → 2 H2O + 4 Cytochrome c3+  (cytosol_0)
   Genes: Flavobacterium_frigidarium_A3_bc50__testmultiplegenomes.RAST.CDS.3046 or Flavobacterium_frigidarium_A3_bc50__testmultiplegenomes.RAST.CDS.3047 or Flavobacterium_frigidarium_A3_bc50__testmultiplegenomes.RAST.CDS.3030 or Flavobacterium_frigidarium_A3_bc50__testmultiplegenomes.RAST.CDS.3029

178. 14-methyl-3-hydroxy-hexa-decanoyl-ACP hydro-lyase (rxn05381_c0), EC 4.2.1.0
   14-methyl-3-hydroxy-hexa-decanoyl-ACP ⇌ H2O + 14-methyl-trans-hexa-dec-2-enoyl-ACP  (cytosol_0)
   Genes: Flavobacterium_frigidarium_A3_bc50__testmultiplegenomes.RAST.CDS.1933 or Flavobacterium_frigidarium_A3_bc50__testmultiplegenomes.RAST.CDS.1773

179. 14-methyl-trans-hexa-dec-2-enoyl-ACP:NAD+ oxidoreductase (A-specific) (rxn05438_c0), EC 1.3.1.0
   NADH + H+ + 14-methyl-trans-hexa-dec-2-enoyl-ACP → NAD + 14-methyl-hexa-decanoyl-ACP  (cytosol_0)
   Genes: Flavobacterium_frigidarium_A3_bc50__testmultiplegenomes.RAST.CDS.2311

180. aldehyde dehydrogenase (aminoacetaldehyde, NAD) (rxn05735_c0)
   H2O + NAD + Aminoacetaldehyde → NADH + Glycine + 2 H+  (cytosol_0)
   Genes: Flavobacterium_frigidarium_A3_bc50__testmultiplegenomes.RAST.CDS.3225 or Flavobacterium_frigidarium_A3_bc50__testmultiplegenomes.RAST.CDS.1301

181. aminopeptidase (rxn12643_c0), EC 3.4.13.18
   H2O + Ala-Leu → L-Alanine + L-Leucine  (cytosol_0)
   Genes: (Flavobacterium_frigidarium_A3_bc50__testmultiplegenomes.RAST.CDS.2938 or Flavobacterium_frigidarium_A3_bc50__testmultiplegenomes.RAST.CDS.2828) or Flavobacterium_frigidarium_A3_bc50__testmultiplegenomes.RAST.CDS.415 or Flavobacterium_frigidarium_A3_bc50__testmultiplegenomes.RAST.CDS.1807

182. CTP pyruvate 2 O phosphotransferase (rxn00411_c0), EC 2.7.1.40
   Pyruvate + CTP → Phosphoenolpyruvate + H+ + CDP  (cytosol_0)
   Genes: Flavobacterium_frigidarium_A3_bc50__testmultiplegenomes.RAST.CDS.3324